stearate biosynthesis I (animals and fungi) in Paragemmobacter aquarius
Subsystem of Gemmobacter-aquarius (paromita98/RECONSTRUCTION-OF-GENOME-SCALE-METABOLIC-MODEL), a genome-scale metabolic model of Paragemmobacter aquarius. It holds 47 reactions.

reaction | equation | compartment | EC | gene rule | PMID
rxn00873_c0: Butanoate:CoA ligase (AMP-forming) | ATP + CoA + Butyrate => PPi + H+ + AMP + Butyryl-CoA | cytosol | 6.2.1.3 | - | -
rxn05247_c0: FACOAL140(ISO) | ATP + CoA + fa1 => PPi + AMP + fa1coa | cytosol | 6.2.1.3 | - | -
rxn05248_c0: FACOAL150(anteiso) | ATP + CoA + fa4 => PPi + AMP + fa4coa | cytosol | 6.2.1.3 | - | -
rxn05249_c0: FACOAL150(ISO) | ATP + CoA + fa3 => PPi + AMP + fa3coa | cytosol | 6.2.1.3 | - | -
rxn05250_c0: FACOAL160(ISO) | ATP + CoA + fa6 => PPi + AMP + fa6coa | cytosol | 6.2.1.3 | - | -
rxn05251_c0: FACOAL170(anteiso) | ATP + CoA + fa12 => PPi + AMP + fa12coa | cytosol | 6.2.1.3 | - | -
rxn05252_c0: FACOAL170(ISO) | ATP + CoA + fa11 => PPi + AMP + fa11coa | cytosol | 6.2.1.3 | - | -
rxn08448_c0: fatty-acid-CoA ligase (decanoate transport via vectoral Co-A coupling) | ATP [cytosol] + CoA [cytosol] + H+ [extracellular space] + Decanoate [extracellular space] => PPi [cytosol] + 2 H+ [cytosol] + AMP [cytosol] + Decanoyl-CoA [cytosol] | several | 6.2.1.3 | - | -
rxn08439_c0: decanoyl-CoA hydrolase | H2O + Decanoyl-CoA => H+ + CoA + Decanoate | cytosol | 3.1.2.2 | - | -
rxn09453_c0: fatty-acid--CoA ligase (decanoate), peroxisomal | ATP + CoA + Decanoate => PPi + H+ + AMP + Decanoyl-CoA | cytosol | 6.2.1.3 | - | -
rxn08449_c0: fatty-acid-CoA ligase (dodecanoate transport via vectoral Co-A coupling) | ATP [cytosol] + CoA [cytosol] + H+ [extracellular space] + ddca [extracellular space] => PPi [cytosol] + 2 H+ [cytosol] + AMP [cytosol] + Lauroyl-CoA [cytosol] | several | 6.2.1.3 | - | -
rxn08440_c0: lauroyl-CoA hydrolase | H2O + Lauroyl-CoA => H+ + CoA + ddca | cytosol | 3.1.2.2 | - | -
rxn09452_c0: acyl-coenzyme A ligase | ATP + CoA + ddca => PPi + H+ + AMP + Lauroyl-CoA | cytosol | 6.2.1.3 | - | -
rxn08450_c0: fatty-acid-CoA ligase (tetradecanoate transport via vectoral Co-A coupling) | ATP [cytosol] + CoA [cytosol] + H+ [extracellular space] + Myristic acid [extracellular space] => PPi [cytosol] + 2 H+ [cytosol] + AMP [cytosol] + Myristoyl-CoA [cytosol] | several | 6.2.1.3 | - | -
rxn08441_c0: myristoyl-CoA hydrolase | H2O + Myristoyl-CoA => H+ + CoA + Myristic acid | cytosol | 3.1.2.2 | - | -
rxn05736_c0: acyl-coenzyme A ligase | ATP + CoA + Myristic acid => PPi + H+ + AMP + Myristoyl-CoA | cytosol | 6.2.1.3 | - | -
rxn08451_c0: fatty-acid-CoA ligase (tetradecenoate transport via vectoral Co-A coupling) | ATP [cytosol] + CoA [cytosol] + H+ [extracellular space] + tetradecenoate [extracellular space] => PPi [cytosol] + H+ [cytosol] + AMP [cytosol] + Tetradecenoyl-CoA [cytosol] | several | 6.2.1.3 | - | -
rxn08452_c0: fatty-acid-CoA ligase (hexadecanoate transport via vectoral Co-A coupling) | ATP [cytosol] + CoA [cytosol] + H+ [extracellular space] + Palmitate [extracellular space] => PPi [cytosol] + 2 H+ [cytosol] + AMP [cytosol] + Palmitoyl-CoA [cytosol] | several | 6.2.1.3 | - | -
rxn00943_c0: Palmitoyl-CoA hydrolase | H2O + Palmitoyl-CoA => H+ + CoA + Palmitate | cytosol | 3.1.2.2 | - | -
rxn00947_c0: Palmitate:CoA ligase (AMP-forming) | ATP + CoA + Palmitate => PPi + H+ + AMP + Palmitoyl-CoA | cytosol | 6.2.1.3 | - | -
rxn08453_c0: fatty-acid-CoA ligase (hexadecenoate transport via vectoral Co-A coupling) | ATP [cytosol] + CoA [cytosol] + H+ [extracellular space] + hexadecenoate [extracellular space] => PPi [cytosol] + H+ [cytosol] + AMP [cytosol] + Hexadecenoyl-CoA [cytosol] | several | 6.2.1.3 | - | -
rxn08454_c0: fatty-acid-CoA ligase (octadecanoate transport via vectoral Co-A coupling) | ATP [cytosol] + CoA [cytosol] + H+ [extracellular space] + ocdca [extracellular space] => PPi [cytosol] + 2 H+ [cytosol] + AMP [cytosol] + strcoa [cytosol] | several | 6.2.1.3 | - | -
rxn08444_c0: Stearoyl-CoA hydrolase | H2O + strcoa => H+ + CoA + ocdca | cytosol | 3.1.2.2 | - | -
rxn09449_c0: acyl-coenzyme A ligase | ATP + CoA + ocdca => PPi + H+ + AMP + strcoa | cytosol | 6.2.1.3 | - | -
rxn08455_c0: fatty-acid-CoA ligase (octadecenoate transport via vectoral Co-A coupling) | ATP [cytosol] + CoA [cytosol] + H+ [extracellular space] + octadecenoate [extracellular space] => PPi [cytosol] + H+ [cytosol] + AMP [cytosol] + Octadecenoyl-CoA [cytosol] | several | 6.2.1.3 | - | -
rxn08456_c0: fatty-acid-CoA ligase (hexanoate transport via vectoral Co-A coupling) | ATP [cytosol] + CoA [cytosol] + H+ [extracellular space] + Hexanoate [extracellular space] => PPi [cytosol] + 2 H+ [cytosol] + AMP [cytosol] + Hexanoyl-CoA [cytosol] | several | 6.2.1.3 | - | -
rxn08457_c0: fatty-acid-CoA ligase (octanoate transport via vectoral Co-A coupling) | ATP [cytosol] + CoA [cytosol] + H+ [extracellular space] + octanoate [extracellular space] => PPi [cytosol] + 2 H+ [cytosol] + AMP [cytosol] + Octanoyl-CoA [cytosol] | several | 6.2.1.3 | - | -
rxn09444_c0: octanoyl-CoA ligase | ATP + CoA + octanoate => PPi + H+ + AMP + Octanoyl-CoA | cytosol | 6.2.1.3 | - | -
rxn09447_c0: fatty-acid--CoA ligase (octadecynoate) | ATP + CoA + octadecynoate => PPi + AMP + Octadecynoyl-CoA | cytosol | 6.2.1.3 | - | -
rxn10019_c0: fatty-acid--CoA ligase (Iso-C16:1) | ATP + CoA + Fatty acid (Iso-C16:1) <=> PPi + H+ + AMP + Iso-C16:1 CoA | cytosol | 6.2.1.3 | - | -
rxn10020_c0: fatty-acid--CoA ligase (anteiso-C17:1) | ATP + CoA + Fatty acid (Anteiso-C17:1) <=> PPi + H+ + AMP + Anteiso-C17:1 CoA | cytosol | 6.2.1.3 | - | -
rxn10021_c0: fatty-acid--CoA ligase (Iso-C17:1) | ATP + CoA + Fatty acid (Iso-C17:1) <=> PPi + H+ + AMP + Iso-C17:1 CoA | cytosol | 6.2.1.3 | - | -
rxn10404_c0: fatty-acid--CoA ligase (Iso-C14:0) | ATP + CoA + fa1 => PPi + AMP + Iso-C14:0 CoA | cytosol | 6.2.1.3 | - | -
rxn10405_c0: fatty-acid--CoA ligase (anteiso-C15:0) | ATP + CoA + fa4 => PPi + AMP + Anteiso-C15:0 CoA | cytosol | 6.2.1.3 | - | -
rxn10406_c0: fatty-acid--CoA ligase (Iso-C15:0) | ATP + CoA + fa3 => PPi + AMP + Iso-C15:0 CoA | cytosol | 6.2.1.3 | - | -
rxn10407_c0: fatty-acid--CoA ligase (Iso-C16:0) | ATP + CoA + fa6 => PPi + AMP + Iso-C16:0 CoA | cytosol | 6.2.1.3 | - | -
rxn10409_c0: fatty-acid--CoA ligase (Iso-C17:0) | ATP + CoA + fa11 => PPi + AMP + Iso-C17:0 CoA | cytosol | 6.2.1.3 | - | -
rxn11710_c0: Icosanoyl-CoA hydrolase | H2O + Icosanoyl-CoA => 2 H+ + CoA + Arachidic acid | cytosol | 3.1.2.2 | - | -
rxn11711_c0: Oleoyl-CoA hydrolase | H2O + Oleoyl-CoA => H+ + CoA + Oleate | cytosol | 3.1.2.2 | - | -
rxn12282_c0: acyl coa transferase (c18:1(c9)) | ATP + CoA + Oleate => PPi + H+ + AMP + cis-octadec-9-enoyl-coa | cytosol | 6.2.1.3 | - | -
rxn11712_c0: Linoleoyl-CoA hydrolase | H2O + Linoleoyl-CoA => 2 H+ + CoA + Linoleate | cytosol | 3.1.2.2 | - | -
rxn11713_c0: rxn11713 | H2O + alpha-Linolenoyl-CoA => 2 H+ + CoA + Linolenate | cytosol | 3.1.2.2 | - | -
rxn11714_c0: rxn11714 | H2O + (5Z,8Z,11Z,14Z,17Z)-Icosapentaenoyl-CoA => 2 H+ + CoA + Eicosapentaenoic acid | cytosol | 3.1.2.2 | - | -
rxn11715_c0: rxn11715 | H2O + (4Z,7Z,10Z,13Z,16Z,19Z)-Docosahexaenoyl-CoA => 2 H+ + CoA + Docosahexaenoic acid | cytosol | 3.1.2.2 | - | -
rxn11716_c0: rxn11716 | H2O + gamma-Linolenoyl-CoA => 2 H+ + CoA + Gamolenic acid | cytosol | 3.1.2.2 | - | -
rxn11717_c0: rxn11717 | H2O + 8,11,14-Icosatrienoyl-CoA => 2 H+ + CoA + 8,11,14-Icosatrienoate | cytosol | 3.1.2.2 | - | -
rxn11718_c0: rxn11718 | H2O + Arachidonyl-CoA => 2 H+ + CoA + Arachidonate | cytosol | 3.1.2.2 | - | -